Organism: Aeromicrobium flavum. Proteins placed by automatic annotation (unreviewed entries).

Sub-pathway: 5-phospho-alpha-D-ribose 1-diphosphate from D-ribose 5-phosphate (route I)
Step 1 of 1: ribose-phosphate diphosphokinase (EC 2.7.6.1). Genes: prsA (AFL01nite_21270, A0A512HWJ5)
  D-ribose 5-phosphate + ATP = 5-phospho-alpha-D-ribose 1-diphosphate + AMP + H(+) [RHEA:15609]

Pathway: 5-phospho-alpha-D-ribose 1-diphosphate biosynthesis (metabolic intermediate biosynthesis) in Aeromicrobium flavum.
